Pentose and glucuronate interconversions in Clostridium boliviensis ERR171272
Subsystem of AGORA2 Clostridium boliviensis ERR171272, a genome-scale metabolic model of Clostridium boliviensis ERR171272, version 2.01. It holds 12 reactions and 16 genes.

1. L-arabinitol:NADP oxidoreductase, EC 1.1.1.21
   L-arabinitol + NADP+ ⇌ L-arabinose + H+ + NADPH  (cytosol)
   Genes: ERR171272.contigs.RAST.CDS.4052

2. L-arabinose isomerase, EC 5.3.1.4
   L-arabinose ⇌ L-Ribulose  (cytosol)
   Genes: ERR171272.contigs.RAST.CDS.1814

3. glucuronate isomerase (D-glucuronate), EC 5.3.1.12
   D-glucuronate ⇌ D-Fructuronate  (cytosol)
   Genes: ERR171272.contigs.RAST.CDS.2617

4. Mannonate oxidoreductase, EC 1.1.1.57
   D-Mannonate + NAD+ ⇌ D-Fructuronate + H+ + NADH  (cytosol)
   Genes: ERR171272.contigs.RAST.CDS.4865 or ERR171272.contigs.RAST.CDS.2584

5. glucuronate isomerase (D-galacturonate), EC 5.3.1.12
   D-Galacturonate ⇌ D-Tagaturonate  (cytosol)
   Genes: ERR171272.contigs.RAST.CDS.2617

6. tagaturonate reductase, EC 1.1.1.58
   D-Altronate + NAD+ ⇌ H+ + NADH + D-Tagaturonate  (cytosol)
   Genes: ERR171272.contigs.RAST.CDS.3682

7. D-mannonate hydrolyase, EC 4.2.1.8
   D-Mannonate → 2-Dehydro-3-deoxy-D-gluconate + H2O  (cytosol)
   Genes: ERR171272.contigs.RAST.CDS.103 or ERR171272.contigs.RAST.CDS.2583 or ERR171272.contigs.RAST.CDS.4866 or ERR171272.contigs.RAST.CDS.3369

8. 2-dehydro-3-deoxygluconokinase, EC 2.7.1.178, 2.7.1.45
   2-Dehydro-3-deoxy-D-gluconate + ATP → 2-Dehydro-3-deoxy-D-gluconate 6-phosphate + ADP + H+  (cytosol)
   Genes: ERR171272.contigs.RAST.CDS.2622 or ERR171272.contigs.RAST.CDS.2621

9. L-ribulose-phosphate 4-epimerase, EC 5.1.3.4
   L-Ribulose 5-phosphate ⇌ D-xylulose 5-phosphate(2-)  (cytosol)
   Genes: ERR171272.contigs.RAST.CDS.1816 or ERR171272.contigs.RAST.CDS.2309

10. Rhamnulokinase, EC 2.7.1.5
   ATP + L-xylulose ⇌ ADP + H+ + L-Xylulose 1-phosphate  (cytosol)
   Genes: ERR171272.contigs.RAST.CDS.3813

11. 3-Dehydro-L-gulonate:NAD+ 2-oxidoreductase, EC 1.1.1.130
   3-dehydro-L-gulonate + NADP+ ⇌ (4R,5S)-4,5,6-trihydroxy-2,3-dioxohexanoate + H+ + NADPH  (cytosol)
   Genes: ERR171272.contigs.RAST.CDS.4142

12. 2,3 dioxo-L-gulonate reductase, EC 1.1.1.-
   (4R,5S)-4,5,6-trihydroxy-2,3-dioxohexanoate + H+ + NADH → 3-dehydro-L-gulonate + NAD+  (cytosol)
   Genes: ERR171272.contigs.RAST.CDS.4142